A KEGG organism pathway
Organism: Cervus canadensis (wapiti) (Eukaryotes > Animals > Mammals > Artiodactyla)
Genes are placed on KEGG's reference pathway by orthology. The organism may not use every step.

## Interactions and regulation (reference wiring, genes placed by orthology)
* LAMC3 group (LAMC3, LAMB4, LAMA1, LAMA2, LAMA3, LAMA5, LAMA4, LAMB1, LAMB3, LAMC1, LAMC2, 122424462 [LAMB2], 122424593 [LAMB2]) activates the complex of ITGB1 + ITGA3.
* 122436632 [VCAM1]/122436633 [VCAM1] activates the complex of ITGA9 + ITGB1.
* FN1 activates the complex of ITGB1 + ITGA5.
* FN1 activates the complex of ITGAV + ITGB1.
* COL1A2 group (COL1A2, COL1A1, COL2A1, COL4A3, COL4A4, COL4A6, COL4A5, COL4A2, COL4A1, COL6A3, COL6A1, COL6A2, COL6A6, COL6A5, COL9A1, COL9A2, COL9A3) activates the complex of ITGB1 + ITGA1.
* LAMC3 group activates the complex of ITGB1 + ITGA1.
* COL1A2 group activates the complex of ITGA2 + ITGB1.
* LAMC3 group activates the complex of ITGA2 + ITGB1.
* CHAD activates the complex of ITGA2 + ITGB1.
* RELN activates the complex of ITGB1 + ITGA3.
* THBS3 group (THBS3, THBS2, COMP, THBS4, THBS1) activates the complex of ITGB1 + ITGA3.
* LAMC3 group activates the complex of ITGB1 + ITGA6.
* SPP1 activates the complex of ITGA9 + ITGB1.
* TNXB group (TNXB, TNC, TNR, TNN) activates the complex of ITGA9 + ITGB1.
* 122436632 [VCAM1]/122436633 [VCAM1] activates the complex of ITGB1 + ITGA4.
* ICAM4 activates the complex of ITGB1 + ITGA4.
* CDH1 activates the complex of ITGAE + ITGB7.
* ICAM1 group (ICAM1, ICAM3, ICAM4, 122439532 [ICAM2], 122439548 [ICAM2], 122439578 [ICAM2]) activates the complex of ITGAL + ITGB2.
* C3 activates the complex of ITGAM + ITGB2.
* ICAM1/ICAM4 activates the complex of ITGAM + ITGB2.
* FGA/FGB/FGG activates the complex of ITGAM + ITGB2.
* FN1 activates the complex of ITGA8 + ITGB1.
* VTN activates the complex of ITGA8 + ITGB1.
* TNXB group activates the complex of ITGA8 + ITGB1.
* FBN1 activates the complex of ITGB1 + ITGA5.
* DSPP activates the complex of ITGB1 + ITGA5.
* SPP1 activates the complex of ITGB1 + ITGA5.
* THBS3 group activates the complex of ITGB1 + ITGA5.
* SPP1 activates the complex of ITGAV + ITGB1.
* VTN activates the complex of ITGAV + ITGB1.
* VTN activates the complex of ITGAV + ITGB3.
* FN1 activates the complex of ITGAV + ITGB3.
* VWF activates the complex of ITGAV + ITGB3.
* SPP1 activates the complex of ITGAV + ITGB3.
* COL1A2 group activates the complex of ITGA10 + ITGB1.
* COL1A2 group activates the complex of ITGA11 + ITGB1.
* LAMC3 group activates the complex of ITGB1 + ITGA7.
* LAMC3 group activates the complex of ITGA6 + ITGB4.
* FN1 activates the complex of ITGA4 + ITGB7.
* FN1 activates the complex of ITGB1 + ITGA4.
* SPP1 activates the complex of ITGB1 + ITGA4.
* THBS3 group activates the complex of ITGB1 + ITGA4.
* 122436632 [VCAM1]/122436633 [VCAM1] activates the complex of ITGA4 + ITGB7.
* C3 activates the complex of 122433255 [ITGAX] + ITGB2.
* ICAM1/ICAM4 activates the complex of 122433255 [ITGAX] + ITGB2.
* FGA/FGB/FGG activates the complex of 122433255 [ITGAX] + ITGB2.
* ICAM3 activates the complex of ITGAD + ITGB2.
* 122436632 [VCAM1]/122436633 [VCAM1] activates the complex of ITGAD + ITGB2.
* FGA/FGB/FGG activates the complex of ITGAD + ITGB2.
* The complex of NPNT + FREM2/FREM1 + FRAS1 activates the complex of ITGA8 + ITGB1.
* FN1 activates the complex of ITGA2B + ITGB3.
* VWF activates the complex of ITGA2B + ITGB3.
* THBS3 group activates the complex of ITGA2B + ITGB3.
* FGA/FGB/FGG activates the complex of ITGA2B + ITGB3.
* THBS3 group activates the complex of ITGAV + ITGB3.
* VTN activates the complex of ITGAV + ITGB5.
* IBSP activates the complex of ITGAV + ITGB5.
* SPP1 activates the complex of ITGAV + ITGB5.
* DMP1 activates the complex of ITGAV + ITGB3.
* FGA/FGB/FGG activates the complex of ITGAV + ITGB3.
* TGFB1 activates the complex of ITGAV + ITGB5.
* SPP1 activates the complex of ITGA4 + ITGB7.
* FN1 activates the complex of ITGAD + ITGB2.
* VTN activates the complex of ITGA2B + ITGB3.
* FN1 activates the complex of ITGB6 + ITGAV.
* TNXB group activates the complex of ITGB6 + ITGAV.
* FN1 activates the complex of ITGB8 + ITGAV.
* DSPP activates the complex of ITGB6 + ITGAV.
* TGFB1 activates the complex of ITGB6 + ITGAV.
* TGFB1 activates the complex of ITGB8 + ITGAV.
* CHAD group (LAMC3, CHAD, COL1A2, COL1A1, COL2A1, COL4A3, COL4A4, COL4A6, COL4A5, COL4A2, COL4A1, COL6A3, COL6A1, COL6A2, COL6A6, COL6A5, COL9A1, COL9A2, COL9A3, THBS3, THBS2, COMP, THBS4, FREM2, FREM1, DMP1, DSPP, FBN1, FGA, FGB, FGG, LAMB4, FN1, NPNT, LAMA1, LAMA2, TNXB, TNC, TNR, TNN, IBSP, ICAM1, ICAM3, ICAM4, LAMA3, LAMA5, LAMA4, LAMB1, LAMB3, LAMC1, LAMC2, RELN, SPP1, TGFB1, THBS1, C3, VTN, VWF, FRAS1, CDH1, 122439532 [ICAM2], 122439548 [ICAM2], 122439578 [ICAM2], 122424462 [LAMB2], 122424593 [LAMB2], 122436632 [VCAM1], 122436633 [VCAM1]) activates the complex of ITGB1 group (ITGB1, ITGB2, ITGB3, ITGB4, ITGB5, ITGB6, ITGB7, ITGB8) + ITGA11 group (ITGA11, ITGA6, ITGA1, ITGA2, ITGA2B, ITGA3, ITGA4, ITGA5, ITGA7, ITGA9, ITGAD, ITGAE, ITGAL, ITGAM, ITGAV, ITGA10, ITGA8, 122433255 [ITGAX]).
* The complex of ITGB1 group + ITGA11 group activates FLNB/FLNA/FLNC, TLN2/TLN1, VCL, PXN, ACTN4/ACTN1, FERMT2/FERMT1/FERMT3, the complex of PARVB/PARVG/PARVA + LIMS1/LIMS2 + ILK, PTK2 and SRC.
* PXN activates ACTB/ACTG1.
* VCL activates ACTB/ACTG1.
* TLN2/TLN1 activates ACTB/ACTG1.
* FLNB/FLNA/FLNC activates ACTB/ACTG1.
* The complex of PARVB/PARVG/PARVA + LIMS1/LIMS2 + ILK activates ACTB/ACTG1 and ARHGEF6.
* ARHGEF6 activates RAC1 group (RAC1, RAC2, RAC3, 122448567 [RAC1]) and CDC42.
* CDC42 indirectly activates ACTB/ACTG1.
* RAC1 group indirectly activates ACTB/ACTG1.
* ACTN4/ACTN1 activates ACTB/ACTG1.
* SRC activates PIK3R3 group (PIK3R3, PIK3R2, PIK3R1, PIK3CA, PIK3CD, 122445271 [PIK3CA_B_D]).
* PIK3R3 group indirectly activates AKT2/AKT3/AKT1.
* AKT2/AKT3/AKT1 activates MTOR by phosphorylation.
* PTK2 activates PIK3R3 group.
* ILK inhibits GSK3B by phosphorylation.
* ILK activates AKT2/AKT3/AKT1 by phosphorylation.
* GSK3B inhibits CTNNB1 by phosphorylation.
* CTNNB1 indirectly activates CCND1/CCND2/CCND3.
* EGF group (EGF, VEGFC, VEGFD, HGF, IGF1, PDGFA, PGF, PDGFD, PDGFC, VEGFA, VEGFB) activates EGFR group (EGFR, FLT1, FLT4, IGF1R, KDR, MET, PDGFRA, PDGFRB).
* EGFR group binds NCK2.
* NCK2 binds LIMS1/LIMS2.

## Genes
* PIK3CA (122444906): phosphatidylinositol 4,5-bisphosphate 3-kinase catalytic subunit alpha isoform [K00922; EC 2.7.1.153]
* 122445271: phosphatidylinositol 4 [K00922; EC 2.7.1.153]
* PIK3CD (122451688): phosphatidylinositol 4,5-bisphosphate 3-kinase catalytic subunit delta isoform isoform X1 [K00922; EC 2.7.1.153]
* CTNNB1 (122425067): catenin beta-1 [K02105]
* PIK3R3 (122437038): phosphatidylinositol 3-kinase regulatory subunit gamma isoform X1 [K02649]
* PIK3R2 (122440740): LOW QUALITY PROTEIN: phosphatidylinositol 3-kinase regulatory subunit beta [K02649]
* PIK3R1 (122454626): phosphatidylinositol 3-kinase regulatory subunit alpha isoform X1 [K02649]
* GSK3B (122445589): glycogen synthase kinase-3 beta isoform X1 [K03083; EC 2.7.11.26]
* VWF (122423250): von Willebrand factor [K03900]
* FGA (122451317): fibrinogen alpha chain [K03903]
* FGB (122451322): fibrinogen beta chain [K03904]
* FGG (122451308): fibrinogen gamma chain [K03905]
* C3 (122440309): complement C3 [K03990]
* EGF (122422171): LOW QUALITY PROTEIN: pro-epidermal growth factor [K04357]
* PDGFA (122433132): platelet-derived growth factor subunit A isoform X1 [K04359]
* EGFR (122424243): epidermal growth factor receptor [K04361; EC 2.7.10.1]
* PDGFRA (122427991): platelet-derived growth factor receptor alpha isoform X1 [K04363; EC 2.7.10.1]
* RAC1 (122433321): ras-related C3 botulinum toxin substrate 1 isoform X1 [K04392]
* 122448567: ras-related C3 botulinum toxin substrate 1-like [K04392]
* CDC42 (122426807): cell division control protein 42 homolog isoform X1 [K04393]
* FLNB (122424824): filamin-B isoform X1 [K04437, K27392]
* FLNA (122434434): filamin-A isoform X1 [K04437]
* FLNC (122438618): filamin-C isoform X1 [K04437]
* AKT2 (122420500): RAC-beta serine/threonine-protein kinase [K04456; EC 2.7.11.1]
* AKT3 (122452448): RAC-gamma serine/threonine-protein kinase isoform X1 [K04456; EC 2.7.11.1]
* AKT1 (122455107): RAC-alpha serine/threonine-protein kinase [K04456; EC 2.7.11.1]
* CCND1 (122430666): G1/S-specific cyclin-D1 isoform X1 [K04503]
* THBS3 (122432589): thrombospondin-3 [K04659]
* THBS2 (122433890): thrombospondin-2 [K04659]
* COMP (122440769): thrombospondin 2/3/4/5 [K04659]
* THBS4 (122443019): thrombospondin-4 [K04659]
* IGF1R (122454848): insulin-like growth factor 1 receptor isoform X1 [K05087; EC 2.7.10.1]
* PDGFRB (122439706): platelet-derived growth factor receptor beta isoform X1 [K05089; EC 2.7.10.1]
* FLT1 (122447130): vascular endothelial growth factor receptor 1 [K05096; EC 2.7.10.1]
* FLT4 (122440569): vascular endothelial growth factor receptor 3 isoform X1 [K05097; EC 2.7.10.1]
* KDR (122428068): vascular endothelial growth factor receptor 2 isoform X1 [K05098; EC 2.7.10.1]
* MET (122438342): hepatocyte growth factor receptor isoform X1 [K05099; EC 2.7.10.1]
* VEGFA (122429439): vascular endothelial growth factor A isoform X1 [K05448]
* VEGFC (122432225): vascular endothelial growth factor C [K05449]
* VEGFD (122434746): vascular endothelial growth factor D [K05449]
* PDGFD (122449654): platelet-derived growth factor D isoform X1 [K05450]
* PDGFC (122453611): platelet-derived growth factor C isoform X1 [K05450]
* IGF1 (122423293): insulin-like growth factor I isoform X1 [K05459]
* HGF (122438250): hepatocyte growth factor isoform X1 [K05460]
* LAMC1 (122452508): laminin subunit gamma-1 [K05635]
* LAMB1 (122438320): laminin subunit beta-1 [K05636]
* LAMA1 (122425783): laminin subunit alpha-1 [K05637]
* LAMA2 (122434014): laminin subunit alpha-2 isoform X1 [K05637]
* CDH1 (122421517): cadherin-1 isoform X1 [K05689]
* ACTB (122432952): actin, cytoplasmic 1 [K05692]
* ACTG1 (122438358): actin, cytoplasmic 2 [K05692]
* ACTN4 (122421737): alpha-actinin-4 isoform X1 [K05699]
* ACTN1 (122443790): alpha-actinin-1 isoform X1 [K05699]
* VCL (122446373): vinculin isoform X1 [K05700]
* SRC (122448145): proto-oncogene tyrosine-protein kinase Src [K05704; EC 2.7.10.2]
* FN1 (122426410): fibronectin isoform X1 [K05717]
* ITGAL (122433358): integrin alpha-L isoform X1 [K05718]
* ITGB1 (122447938): integrin beta-1 isoform X1 [K05719]
* PTK2 (122451056): focal adhesion kinase 1 isoform X1 [K05725; EC 2.7.10.2]
* ARHGEF6 (122436027): rho guanine nucleotide exchange factor 6 isoform X1 [K05729]
* PXN (122422621): paxillin isoform X1 [K05760]
* COL1A2 (122438102): collagen alpha-2(I) chain isoform X1 [K06236]
* COL1A1 (122443199): collagen alpha-1(I) chain isoform X1 [K06236]
* COL4A3 (122426125): collagen alpha-3(IV) chain [K06237]
* COL4A4 (122426397): collagen alpha-4(IV) chain isoform X1 [K06237]
* COL4A6 (122434442): collagen alpha-6(IV) chain isoform X1 [K06237]
* COL4A5 (122435152): collagen alpha-5(IV) chain isoform X1 [K06237]
* COL4A2 (122447620): collagen alpha-2(IV) chain [K06237]
* COL4A1 (122447621): collagen alpha-1(IV) chain [K06237]
* COL6A3 (122437292): collagen alpha-3(VI) chain isoform X1 [K06238]
* COL6A1 (122445441): collagen alpha-1(VI) chain isoform X1 [K06238]
* COL6A2 (122445442): collagen alpha-2(VI) chain isoform X1 [K06238]
* COL6A6 (122445494): collagen alpha-6(VI) chain [K06238]
* COL6A5 (122445496): collagen alpha-5(VI) chain isoform X1 [K06238]
* LAMA3 (122425623): laminin subunit alpha-3 isoform X1 [K06240]
* LAMA5 (122448122): laminin subunit alpha-5 [K06240]
* LAMA4 (122422681): laminin subunit alpha-4 isoform X1 [K06241]
* 122424462: laminin, beta 2 [K06243]
* 122424593: laminin, beta 2 [K06243]
* LAMB3 (122452540): laminin subunit beta-3 [K06244]
* LAMB4 (122438321): LOW QUALITY PROTEIN: laminin subunit beta-4 [K06245]
* LAMC2 (122452110): laminin subunit gamma-2 [K06246]
* LAMC3 (122442281): laminin subunit gamma-3 isoform X1 [K06247]
* CHAD (122443359): chondroadherin [K06248]
* RELN (122438288): reelin isoform X1 [K06249; EC 3.4.21.-]
* SPP1 (122422253): osteopontin [K06250]
* VTN (122448537): vitronectin [K06251]
* TNXB (122429307): tenascin-X isoform X1 [K06252]
* TNC (122431749): tenascin isoform X1 [K06252]
* TNR (122452451): tenascin-R [K06252]
* TNN (122452499): tenascin-N isoform X1 [K06252]
* IBSP (122422237): integrin binding sialoprotein [K06253]
* TLN2 (122443528): talin-2 isoform X1 [K06271]
* TLN1 (122452819): talin-1 [K06271]
* ILK (122449497): integrin-linked protein kinase [K06272; EC 2.7.11.1]
* PARVB (122423409): beta-parvin isoform X1 [K06275]
* PARVG (122423754): gamma-parvin [K06275]
* PARVA (122450237): alpha-parvin isoform X1 [K06275]
* ITGAM (122433397): integrin alpha-M [K06461]
* 122433255: integrin alpha-X-like [K06462]
* ITGB2 (122445429): integrin beta-2 [K06464]
* ITGA2B (122440505): integrin alpha-IIb isoform X1 [K06476]
* ITGA1 (122454456): integrin alpha-1 isoform X1 [K06480]
* ITGA2 (122454231): integrin alpha-2 [K06481]
* ITGA3 (122443161): integrin alpha-3 [K06482]
* ITGA4 (122453527): integrin alpha-4 isoform X1 [K06483]
* ITGA5 (122427124): integrin alpha-5 [K06484]
* ITGA6 (122453606): integrin alpha-6 isoform X1 [K06485]
* ICAM3 (122440427): intercellular adhesion molecule 3 [K06486]
* ITGAV (122453909): integrin alpha-V isoform X1 [K06487]
* ICAM1 (122440432): intercellular adhesion molecule 1 [K06490]
* ITGB3 (122439965): integrin beta-3 [K06493]
* 122439532: intercellular adhesion molecule 2-like isoform X1 [K06523]
* 122439548: intercellular adhesion molecule 2-like isoform X1 [K06523]
* 122439578: intercellular adhesion molecule 2-like isoform X1 [K06523]
* ITGAE (122447192): integrin alpha-E [K06524]
* ITGB4 (122436836): integrin beta-4 isoform X1 [K06525]
* 122436632: vascular cell adhesion protein 1-like [K06527]
* 122436633: vascular cell adhesion protein 1-like isoform X1 [K06527]
* ICAM4 (122440433): intercellular adhesion molecule 4 isoform X1 [K06581]
* ITGA7 (122427802): integrin alpha-7 isoform X1 [K06583]
* ITGA8 (122447805): integrin alpha-8 isoform X1 [K06584]
* ITGA9 (122424328): integrin alpha-9 [K06585]
* ITGA10 (122433693): integrin alpha-10 isoform X1 [K06586]
* ITGA11 (122443085): integrin alpha-11 [K06587]
* ITGB5 (122444653): integrin beta-5 isoform X1 [K06588]
* ITGB6 (122453949): integrin beta-6 isoform X1 [K06589]
* ITGB7 (122427252): integrin beta-7 [K06590]
* ITGB8 (122438189): integrin beta-8 [K06591]
* ITGAD (122433256): integrin alpha-D [K06594]
* NPNT (122422090): nephronectin [K06824]
* FBN1 (122444302): fibrillin-1 [K06825]
* MTOR (122452383): serine/threonine-protein kinase mTOR [K07203; EC 2.7.11.1]
* RAC2 (122423661): ras-related C3 botulinum toxin substrate 2 [K07860]
* RAC3 (122438676): ras-related C3 botulinum toxin substrate 3 [K07861]
* COL9A1 (122422566): collagen alpha-1(IX) chain [K08131]
* COL9A2 (122437161): collagen alpha-2(IX) chain [K08131]
* COL9A3 (122448181): collagen alpha-3(IX) chain [K08131]
* CCND2 (122424006): G1/S-specific cyclin-D2 [K10151]
* CCND3 (122429373): G1/S-specific cyclin-D3 isoform X1 [K10152]
* TGFB1 (122420314): transforming growth factor beta-1 proprotein [K13375]
* THBS1 (122443364): thrombospondin-1 isoform X1 [K16857]
* VEGFB (122430796): vascular endothelial growth factor B isoform X1 [K16858]
* PGF (122443865): placenta growth factor isoform X1 [K16859]
* FERMT1 (122448738): kindlin 1 [K17082]
* FERMT2 (122443657): kindlin 2 [K17083]
* FERMT3 (122430791): kindlin 3 [K17084]
* COL2A1 (122427141): collagen alpha-1(II) chain isoform X1 [K19719]
* NCK2 (122441792): cytoplasmic protein NCK2 [K19862]
* DMP1 (122428380): dentin matrix acidic phosphoprotein 1 [K23328]
* LIMS1 (122441716): LIM and senescent cell antigen-like-containing domain protein 1/2 [K23354]
* LIMS2 (122453531): LIM and senescent cell antigen-like-containing domain protein 1/2 [K23354]
* FRAS1 (122428139): extracelluar matrix protein FRAS1 [K23379]
* FREM2 (122447476): FRAS1-related extracelluar matrix protein 1/2 [K23380]
* FREM1 (122453200): FRAS1-related extracelluar matrix protein 1/2 [K23380]
* DSPP (122428032): dentin sialophosphoprotein [K23573]

This pathway is Integrin signaling - Cervus canadensis (wapiti).
KEGG pathway ccad04518
